Organism: Imtechella halotolerans JCM 17677, genome GCF_028743515.2 (Bacteroidota); 9 of 9 orthologous groups of one pathway present.

- LpxA, Acyl-[acyl carrier protein]--UDP-N-acetylglucosamine O-acyltransferase (COG1043; EC 2.3.1.129): PT603_RS04890 (WP_008240981.1, 261 aa)
- LpxC, UDP-3-O-acyl-N-acetylglucosamine deacetylase (COG0774; EC 3.5.1.108): PT603_RS04895 (WP_008240983.1, 467 aa)
- LpxD, UDP-3-O-[3-hydroxymyristoyl] glucosamine N-acyltransferase (COG1044; EC 2.3.1.191): PT603_RS03310 (WP_008241480.1, 175 aa), PT603_RS04880 (WP_008240976.1, 310 aa), PT603_RS04900 (WP_008240984.1, 341 aa)
- LpxB, Lipid A disaccharide synthetase (COG0763; EC 2.4.1.182): PT603_RS13315 (WP_008237752.1, 371 aa)
- LpxK, Tetraacyldisaccharide-1-P 4'-kinase (Lipid A 4'-kinase) (COG1663; EC 2.7.1.130): PT603_RS00510 (WP_008238343.1, 335 aa)
- KdsA, 3-deoxy-D-manno-octulosonic acid (KDO) 8-phosphate synthase (COG2877; EC 2.5.1.55): PT603_RS08435 (WP_008239396.1, 272 aa)
- KdsB, CMP-2-keto-3-deoxyoctulosonic acid synthetase (COG1212; EC 2.7.7.38): PT603_RS01825 (WP_008238570.1, 244 aa)
- KdtA, 3-deoxy-D-manno-octulosonic-acid transferase (COG1519; EC 2.4.99.12;EC 2.4.99.13): PT603_RS12685 (WP_008237506.1, 415 aa)
- LpxP, Palmitoleoyl-ACP: Kdo2-lipid-IV acyltransferase (COG1560; EC 2.3.1.242): PT603_RS04585 (WP_040488918.1, 299 aa)

Pathway or system: Lipid A biosynthesis.
